Zpz_sc01013.1.g00090.1.am.mk targets (part 10 of 15)
Zoysia pacifica, PlantRegMap

Genes with the motif in their promoter, continued:
Zpz_sc01395.1.g00060.1.sm.mk, Zpz_sc01396.1.g00010.1.sm.mk, Zpz_sc01396.1.g00070.1.sm.mkhc, Zpz_sc01397.1.g00010.1.am.mk, Zpz_sc01397.1.g00040.1.sm.mkhc, Zpz_sc01397.1.g00060.1.sm.mkhc, Zpz_sc01397.1.g00110.1.am.mkhc, Zpz_sc01397.1.g00170.1.am.mk, Zpz_sc01397.1.g00180.1.sm.mkhc, Zpz_sc01397.1.g00190.1.sm.mk, Zpz_sc01397.1.g00200.1.sm.mkhc, Zpz_sc01397.1.g00210.1.am.mk, Zpz_sc01397.1.g00220.1.sm.mkhc, Zpz_sc01398.1.g00020.1.am.mk, Zpz_sc01398.1.g00080.1.am.mk, Zpz_sc01399.1.g00040.1.sm.mkhc, Zpz_sc01400.1.g00080.1.sm.mkhc, Zpz_sc01401.1.g00020.1.am.mkhc, Zpz_sc01401.1.g00040.1.sm.mkhc, Zpz_sc01401.1.g00150.1.am.mk, Zpz_sc01401.1.g00160.1.am.mk, Zpz_sc01401.1.g00170.1.sm.mk, Zpz_sc01402.1.g00010.1.am.mk, Zpz_sc01402.1.g00030.1.am.mk, Zpz_sc01402.1.g00110.1.sm.mkhc,
Zpz_sc01402.1.g00120.1.sm.mkhc, Zpz_sc01402.1.g00140.1.sm.mkhc, Zpz_sc01403.1.g00020.1.sm.mkhc, Zpz_sc01403.1.g00080.1.sm.mkhc, Zpz_sc01403.1.g00110.1.sm.mk, Zpz_sc01403.1.g00130.1.sm.mkhc, Zpz_sc01404.1.g00020.1.am.mk, Zpz_sc01404.1.g00070.1.am.mk, Zpz_sc01405.1.g00030.1.am.mk, Zpz_sc01405.1.g00070.1.sm.mkhc, Zpz_sc01405.1.g00080.1.sm.mk, Zpz_sc01405.1.g00190.1.sm.mkhc, Zpz_sc01406.1.g00020.1.am.mk, Zpz_sc01406.1.g00090.1.am.mk, Zpz_sc01407.1.g00070.1.am.mk, Zpz_sc01408.1.g00010.1.sm.mkhc, Zpz_sc01408.1.g00090.1.am.mk, Zpz_sc01408.1.g00110.1.am.mk, Zpz_sc01408.1.g00130.1.am.mk, Zpz_sc01408.1.g00150.1.sm.mk, Zpz_sc01408.1.g00160.1.am.mk, Zpz_sc01409.1.g00100.1.es.mkhc, Zpz_sc01410.1.g00020.1.am.mk, Zpz_sc01410.1.g00070.1.sm.mk, Zpz_sc01410.1.g00090.1.sm.mkhc,
Zpz_sc01410.1.g00110.1.sm.mkhc, Zpz_sc01411.1.g00060.1.sm.mkhc, Zpz_sc01412.1.g00150.1.am.mk, Zpz_sc01413.1.g00010.1.sm.mk, Zpz_sc01413.1.g00020.1.sm.mk, Zpz_sc01413.1.g00030.1.sm.mkhc, Zpz_sc01413.1.g00100.1.sm.mk, Zpz_sc01413.1.g00110.1.am.mk, Zpz_sc01414.1.g00030.1.sm.mkhc, Zpz_sc01414.1.g00040.1.sm.mkhc, Zpz_sc01414.1.g00060.1.sm.mk, Zpz_sc01414.1.g00120.1.sm.mkhc, Zpz_sc01414.1.g00160.1.am.mk, Zpz_sc01415.1.g00030.1.am.mk, Zpz_sc01415.1.g00090.1.am.mk, Zpz_sc01416.1.g00080.1.sm.mkhc, Zpz_sc01416.1.g00090.1.sm.mkhc, Zpz_sc01416.1.g00130.1.am.mk, Zpz_sc01417.1.g00030.1.sm.mk, Zpz_sc01417.1.g00040.1.am.mk, Zpz_sc01417.1.g00060.1.am.mk, Zpz_sc01417.1.g00070.1.sm.mkhc, Zpz_sc01417.1.g00100.1.sm.mkhc, Zpz_sc01417.1.g00140.1.sm.mkhc, Zpz_sc01417.1.g00220.1.sm.mk,
Zpz_sc01418.1.g00010.1.am.mk, Zpz_sc01418.1.g00020.1.sm.mk, Zpz_sc01418.1.g00040.1.sm.mkhc, Zpz_sc01418.1.g00110.1.sm.mkhc, Zpz_sc01419.1.g00100.1.sm.mk, Zpz_sc01419.1.g00110.1.sm.mkhc, Zpz_sc01419.1.g00130.1.sm.mkhc, Zpz_sc01419.1.g00140.1.sm.mk, Zpz_sc01420.1.g00010.1.am.mk, Zpz_sc01420.1.g00060.1.am.mk, Zpz_sc01420.1.g00090.1.sm.mkhc, Zpz_sc01420.1.g00100.1.sm.mk, Zpz_sc01420.1.g00110.1.am.mk, Zpz_sc01420.1.g00120.1.am.mk, Zpz_sc01420.1.g00140.1.sm.mk, Zpz_sc01421.1.g00020.1.am.mk, Zpz_sc01421.1.g00040.1.sm.mk, Zpz_sc01421.1.g00050.1.am.mk, Zpz_sc01421.1.g00070.1.am.mk, Zpz_sc01421.1.g00080.1.am.mk, Zpz_sc01421.1.g00200.1.am.mk, Zpz_sc01422.1.g00120.1.sm.mkhc, Zpz_sc01422.1.g00160.1.sm.mkhc, Zpz_sc01422.1.g00180.1.sm.mk, Zpz_sc01422.1.g00190.1.sm.mkhc,
Zpz_sc01423.1.g00060.1.am.mkhc, Zpz_sc01425.1.g00020.1.sm.mk, Zpz_sc01425.1.g00040.1.am.mk, Zpz_sc01425.1.g00100.1.sm.mk, Zpz_sc01425.1.g00110.1.am.mk, Zpz_sc01425.1.g00220.1.sm.mkhc, Zpz_sc01425.1.g00230.1.sm.mkhc, Zpz_sc01426.1.g00040.1.am.mk, Zpz_sc01426.1.g00050.1.am.mkhc, Zpz_sc01427.1.g00040.1.am.mk, Zpz_sc01427.1.g00070.1.sm.mkhc, Zpz_sc01427.1.g00090.1.sm.mkhc, Zpz_sc01427.1.g00150.1.sm.mkhc, Zpz_sc01427.1.g00180.1.sm.mk, Zpz_sc01429.1.g00090.1.am.mkhc, Zpz_sc01429.1.g00110.1.am.mk, Zpz_sc01429.1.g00130.1.am.mk, Zpz_sc01429.1.g00190.1.sm.mkhc, Zpz_sc01430.1.g00010.1.am.mk, Zpz_sc01430.1.g00030.1.am.mk, Zpz_sc01430.1.g00090.1.am.mk, Zpz_sc01430.1.g00100.1.sm.mkhc, Zpz_sc01430.1.g00150.1.sm.mkhc, Zpz_sc01431.1.g00010.1.am.mk, Zpz_sc01431.1.g00020.1.am.mk,
Zpz_sc01431.1.g00030.1.sm.mk, Zpz_sc01431.1.g00120.1.sm.mkhc, Zpz_sc01431.1.g00140.1.am.mk, Zpz_sc01431.1.g00180.1.am.mk, Zpz_sc01431.1.g00200.1.sm.mkhc, Zpz_sc01431.1.g00210.1.sm.mkhc, Zpz_sc01431.1.g00250.1.sm.mkhc, Zpz_sc01432.1.g00030.1.am.mk, Zpz_sc01432.1.g00140.1.sm.mkhc, Zpz_sc01433.1.g00010.1.am.mk, Zpz_sc01433.1.g00100.1.am.mk, Zpz_sc01434.1.g00040.1.sm.mk, Zpz_sc01434.1.g00050.1.am.mk, Zpz_sc01434.1.g00110.1.am.mk, Zpz_sc01435.1.g00030.1.sm.mkhc, Zpz_sc01436.1.g00020.1.sm.mkhc, Zpz_sc01436.1.g00030.1.am.mkhc, Zpz_sc01436.1.g00060.1.sm.mk, Zpz_sc01437.1.g00080.1.am.mk, Zpz_sc01437.1.g00090.1.sm.mk, Zpz_sc01437.1.g00120.1.sm.mk, Zpz_sc01438.1.g00060.1.am.mk, Zpz_sc01438.1.g00080.1.am.mkhc, Zpz_sc01439.1.g00010.1.sm.mkhc, Zpz_sc01439.1.g00050.1.sm.mkhc,
Zpz_sc01439.1.g00110.1.am.mk, Zpz_sc01439.1.g00150.1.am.mk, Zpz_sc01440.1.g00030.1.sm.mk, Zpz_sc01441.1.g00050.1.sm.mkhc, Zpz_sc01441.1.g00060.1.sm.mk, Zpz_sc01441.1.g00070.1.am.mk, Zpz_sc01441.1.g00080.1.sm.mkhc, Zpz_sc01441.1.g00110.1.am.mkhc, Zpz_sc01442.1.g00050.1.sm.mkhc, Zpz_sc01442.1.g00070.1.sm.mkhc, Zpz_sc01443.1.g00030.1.sm.mk, Zpz_sc01443.1.g00050.1.sm.mkhc, Zpz_sc01443.1.g00080.1.am.mk, Zpz_sc01443.1.g00100.1.am.mk, Zpz_sc01443.1.g00120.1.sm.mk, Zpz_sc01443.1.g00130.1.sm.mk, Zpz_sc01443.1.g00140.1.sm.mkhc, Zpz_sc01443.1.g00170.1.sm.mkhc, Zpz_sc01444.1.g00030.1.sm.mkhc, Zpz_sc01444.1.g00040.1.sm.mk, Zpz_sc01445.1.g00080.1.am.mk, Zpz_sc01445.1.g00190.1.am.mk, Zpz_sc01446.1.g00060.1.am.mk, Zpz_sc01446.1.g00100.1.sm.mkhc, Zpz_sc01447.1.g00050.1.sm.mkhc,
Zpz_sc01449.1.g00050.1.sm.mk, Zpz_sc01449.1.g00100.1.am.mk, Zpz_sc01451.1.g00020.1.sm.mk, Zpz_sc01452.1.g00030.1.am.mk, Zpz_sc01452.1.g00040.1.am.mk, Zpz_sc01453.1.g00030.1.sm.mkhc, Zpz_sc01453.1.g00040.1.sm.mkhc, Zpz_sc01453.1.g00070.1.am.mk, Zpz_sc01453.1.g00080.1.am.mk, Zpz_sc01453.1.g00100.1.sm.mk, Zpz_sc01454.1.g00040.1.sm.mkhc, Zpz_sc01454.1.g00060.1.sm.mk, Zpz_sc01454.1.g00090.1.sm.mkhc, Zpz_sc01454.1.g00110.1.sm.mk, Zpz_sc01454.1.g00120.1.sm.mkhc, Zpz_sc01454.1.g00130.1.am.mk, Zpz_sc01454.1.g00140.1.sm.mkhc, Zpz_sc01454.1.g00160.1.sm.mk, Zpz_sc01454.1.g00260.1.sm.mk, Zpz_sc01455.1.g00040.1.sm.mk, Zpz_sc01455.1.g00090.1.am.mk, Zpz_sc01455.1.g00100.1.am.mk, Zpz_sc01455.1.g00110.1.sm.mkhc, Zpz_sc01455.1.g00120.1.sm.mk, Zpz_sc01455.1.g00170.1.sm.mkhc,
Zpz_sc01456.1.g00080.1.am.mk, Zpz_sc01457.1.g00060.1.sm.mkhc, Zpz_sc01457.1.g00070.1.am.mk, Zpz_sc01457.1.g00080.1.sm.mk, Zpz_sc01457.1.g00110.1.am.mk, Zpz_sc01457.1.g00120.1.sm.mk, Zpz_sc01458.1.g00080.1.am.mk, Zpz_sc01458.1.g00140.1.am.mkhc, Zpz_sc01458.1.g00150.1.sm.mk, Zpz_sc01458.1.g00180.1.am.mk, Zpz_sc01459.1.g00010.1.sm.mkhc, Zpz_sc01460.1.g00070.1.am.mk, Zpz_sc01462.1.g00060.1.sm.mk, Zpz_sc01463.1.g00050.1.sm.mkhc, Zpz_sc01463.1.g00060.1.sm.mk, Zpz_sc01463.1.g00160.1.am.mk, Zpz_sc01464.1.g00060.1.sm.mkhc, Zpz_sc01465.1.g00110.1.sm.mk, Zpz_sc01466.1.g00090.1.am.mk, Zpz_sc01466.1.g00120.1.sm.mk, Zpz_sc01466.1.g00150.1.am.mkhc, Zpz_sc01467.1.g00010.1.sm.mkhc, Zpz_sc01467.1.g00020.1.sm.mk, Zpz_sc01467.1.g00060.1.sm.mkhc, Zpz_sc01467.1.g00100.1.sm.mk,
Zpz_sc01468.1.g00110.1.sm.mkhc, Zpz_sc01468.1.g00120.1.sm.mkhc, Zpz_sc01469.1.g00050.1.sm.mkhc, Zpz_sc01470.1.g00120.1.sm.mkhc, Zpz_sc01470.1.g00130.1.sm.mk, Zpz_sc01471.1.g00040.1.sm.mk, Zpz_sc01473.1.g00030.1.am.mk, Zpz_sc01475.1.g00020.1.am.mk, Zpz_sc01476.1.g00020.1.sm.mk, Zpz_sc01476.1.g00050.1.sm.mkhc, Zpz_sc01476.1.g00060.1.sm.mk, Zpz_sc01476.1.g00120.1.sm.mkhc, Zpz_sc01476.1.g00140.1.am.mk, Zpz_sc01476.1.g00160.1.sm.mkhc, Zpz_sc01477.1.g00020.1.sm.mkhc, Zpz_sc01477.1.g00040.1.sm.mkhc, Zpz_sc01478.1.g00030.1.am.mk, Zpz_sc01478.1.g00040.1.sm.mk, Zpz_sc01478.1.g00050.1.sm.mkhc, Zpz_sc01478.1.g00070.1.am.mk, Zpz_sc01478.1.g00090.1.am.mk, Zpz_sc01478.1.g00140.1.sm.mkhc, Zpz_sc01478.1.g00160.1.sm.mk, Zpz_sc01478.1.g00220.1.am.mk, Zpz_sc01479.1.g00100.1.am.mk,
Zpz_sc01479.1.g00130.1.sm.mk, Zpz_sc01479.1.g00180.1.sm.mkhc, Zpz_sc01480.1.g00010.1.am.mk, Zpz_sc01480.1.g00100.1.sm.mk, Zpz_sc01480.1.g00110.1.am.mk, Zpz_sc01481.1.g00050.1.sm.mkhc, Zpz_sc01482.1.g00020.1.sm.mkhc, Zpz_sc01482.1.g00030.1.sm.mkhc, Zpz_sc01482.1.g00060.1.sm.mkhc, Zpz_sc01482.1.g00080.1.sm.mkhc, Zpz_sc01482.1.g00090.1.sm.mk, Zpz_sc01482.1.g00200.1.sm.mkhc, Zpz_sc01482.1.g00210.1.sm.mk, Zpz_sc01483.1.g00090.1.am.mk, Zpz_sc01483.1.g00100.1.sm.mk, Zpz_sc01483.1.g00110.1.sm.mk, Zpz_sc01483.1.g00140.1.sm.mk, Zpz_sc01483.1.g00150.1.am.mk, Zpz_sc01483.1.g00160.1.sm.mkhc, Zpz_sc01483.1.g00200.1.sm.mkhc, Zpz_sc01483.1.g00210.1.am.mk, Zpz_sc01484.1.g00070.1.sm.mkhc, Zpz_sc01485.1.g00090.1.sm.mk, Zpz_sc01485.1.g00100.1.am.mk, Zpz_sc01485.1.g00110.1.sm.mkhc,
Zpz_sc01485.1.g00140.1.am.mk, Zpz_sc01485.1.g00150.1.sm.mk, Zpz_sc01485.1.g00170.1.am.mk, Zpz_sc01486.1.g00010.1.sm.mkhc, Zpz_sc01486.1.g00100.1.am.mk, Zpz_sc01488.1.g00120.1.sm.mk, Zpz_sc01488.1.g00150.1.sm.mkhc, Zpz_sc01488.1.g00190.1.am.mkhc, Zpz_sc01489.1.g00010.1.am.mkhc, Zpz_sc01489.1.g00050.1.am.mk, Zpz_sc01489.1.g00060.1.am.mk, Zpz_sc01489.1.g00070.1.am.mk, Zpz_sc01489.1.g00080.1.sm.mkhc, Zpz_sc01489.1.g00120.1.sm.mkhc, Zpz_sc01489.1.g00200.1.am.mk, Zpz_sc01491.1.g00010.1.sm.mkhc, Zpz_sc01491.1.g00080.1.am.mkhc, Zpz_sc01491.1.g00090.1.am.mkhc, Zpz_sc01491.1.g00100.1.sm.mk, Zpz_sc01492.1.g00100.1.am.mk, Zpz_sc01494.1.g00060.1.am.mk, Zpz_sc01494.1.g00070.1.am.mk, Zpz_sc01494.1.g00130.1.sm.mkhc, Zpz_sc01495.1.g00010.1.sm.mk, Zpz_sc01495.1.g00020.1.am.mk,
Zpz_sc01496.1.g00010.1.sm.mk, Zpz_sc01496.1.g00020.1.am.mk, Zpz_sc01496.1.g00030.1.am.mk, Zpz_sc01496.1.g00070.1.sm.mk, Zpz_sc01496.1.g00080.1.sm.mkhc, Zpz_sc01497.1.g00020.1.es.mkhc, Zpz_sc01497.1.g00050.1.sm.mk, Zpz_sc01498.1.g00010.1.sm.mk, Zpz_sc01498.1.g00040.1.sm.mk, Zpz_sc01498.1.g00120.1.sm.mk, Zpz_sc01498.1.g00130.1.sm.mk, Zpz_sc01499.1.g00040.1.am.mk, Zpz_sc01500.1.g00030.1.sm.mk, Zpz_sc01501.1.g00010.1.am.mkhc, Zpz_sc01502.1.g00050.1.am.mkhc, Zpz_sc01502.1.g00060.1.sm.mk, Zpz_sc01502.1.g00130.1.am.mk, Zpz_sc01502.1.g00200.1.am.mk, Zpz_sc01502.1.g00210.1.am.mk, Zpz_sc01503.1.g00010.1.am.mk, Zpz_sc01503.1.g00050.1.am.mk, Zpz_sc01505.1.g00080.1.sm.mk, Zpz_sc01505.1.g00090.1.am.mk, Zpz_sc01506.1.g00040.1.am.mkhc, Zpz_sc01506.1.g00050.1.sm.mk,
Zpz_sc01506.1.g00080.1.sm.mkhc, Zpz_sc01506.1.g00130.1.am.mk, Zpz_sc01506.1.g00150.1.am.mk, Zpz_sc01507.1.g00040.1.sm.mkhc, Zpz_sc01508.1.g00020.1.es.mkhc, Zpz_sc01509.1.g00020.1.es.mkhc, Zpz_sc01509.1.g00060.1.sm.mk, Zpz_sc01509.1.g00070.1.sm.mkhc, Zpz_sc01509.1.g00150.1.am.mkhc, Zpz_sc01509.1.g00160.1.sm.mk, Zpz_sc01510.1.g00030.1.am.mk, Zpz_sc01510.1.g00090.1.sm.mkhc, Zpz_sc01510.1.g00100.1.sm.mkhc, Zpz_sc01511.1.g00010.1.am.mk, Zpz_sc01511.1.g00030.1.am.mk, Zpz_sc01511.1.g00040.1.sm.mk, Zpz_sc01511.1.g00100.1.sm.mkhc, Zpz_sc01511.1.g00120.1.am.mk, Zpz_sc01513.1.g00080.1.am.mk, Zpz_sc01514.1.g00030.1.sm.mk, Zpz_sc01514.1.g00040.1.am.mk, Zpz_sc01515.1.g00010.1.sm.mkhc, Zpz_sc01515.1.g00100.1.sm.mkhc, Zpz_sc01516.1.g00060.1.sm.mk, Zpz_sc01516.1.g00090.1.sm.mkhc,
Zpz_sc01516.1.g00100.1.am.mk, Zpz_sc01516.1.g00180.1.am.mk, Zpz_sc01516.1.g00200.1.sm.mkhc, Zpz_sc01516.1.g00220.1.am.mk, Zpz_sc01516.1.g00270.1.sm.mkhc, Zpz_sc01517.1.g00020.1.am.mkhc, Zpz_sc01517.1.g00030.1.sm.mkhc, Zpz_sc01517.1.g00040.1.sm.mk, Zpz_sc01518.1.g00020.1.sm.mkhc, Zpz_sc01518.1.g00050.1.sm.mkhc, Zpz_sc01518.1.g00060.1.sm.mkhc, Zpz_sc01518.1.g00100.1.am.mk, Zpz_sc01521.1.g00040.1.sm.mk, Zpz_sc01521.1.g00050.1.sm.mkhc, Zpz_sc01521.1.g00070.1.sm.mkhc, Zpz_sc01522.1.g00030.1.am.mk, Zpz_sc01522.1.g00060.1.am.mk, Zpz_sc01522.1.g00140.1.am.mk, Zpz_sc01523.1.g00030.1.am.mk, Zpz_sc01523.1.g00040.1.am.mk, Zpz_sc01523.1.g00060.1.am.mk, Zpz_sc01523.1.g00070.1.sm.mk, Zpz_sc01523.1.g00100.1.sm.mkhc, Zpz_sc01524.1.g00040.1.am.mkhc, Zpz_sc01524.1.g00050.1.am.mk,
Zpz_sc01524.1.g00070.1.am.mkhc, Zpz_sc01525.1.g00010.1.am.mk, Zpz_sc01525.1.g00040.1.am.mkhc, Zpz_sc01525.1.g00160.1.sm.mk, Zpz_sc01525.1.g00170.1.sm.mkhc, Zpz_sc01526.1.g00010.1.am.mk, Zpz_sc01526.1.g00090.1.sm.mk, Zpz_sc01526.1.g00150.1.am.mk, Zpz_sc01526.1.g00160.1.sm.mkhc, Zpz_sc01526.1.g00180.1.sm.mk, Zpz_sc01527.1.g00050.1.sm.mk, Zpz_sc01527.1.g00070.1.sm.mkhc, Zpz_sc01527.1.g00100.1.sm.mkhc, Zpz_sc01527.1.g00110.1.sm.mkhc, Zpz_sc01527.1.g00160.1.sm.mkhc, Zpz_sc01528.1.g00020.1.sm.mkhc, Zpz_sc01528.1.g00040.1.sm.mkhc, Zpz_sc01528.1.g00060.1.am.mk, Zpz_sc01528.1.g00070.1.am.mk, Zpz_sc01528.1.g00150.1.sm.mkhc, Zpz_sc01529.1.g00010.1.sm.mk, Zpz_sc01530.1.g00050.1.sm.mkhc, Zpz_sc01531.1.g00020.1.sm.mkhc, Zpz_sc01531.1.g00030.1.am.mk, Zpz_sc01531.1.g00060.1.sm.mkhc,
Zpz_sc01531.1.g00140.1.sm.mkhc, Zpz_sc01532.1.g00050.1.sm.mkhc, Zpz_sc01533.1.g00060.1.sm.mk, Zpz_sc01533.1.g00070.1.am.mk, Zpz_sc01533.1.g00080.1.am.mk, Zpz_sc01534.1.g00020.1.am.mk, Zpz_sc01534.1.g00040.1.am.mk, Zpz_sc01534.1.g00080.1.sm.mkhc, Zpz_sc01535.1.g00080.1.sm.mkhc, Zpz_sc01535.1.g00100.1.am.mk, Zpz_sc01536.1.g00010.1.sm.mk, Zpz_sc01536.1.g00040.1.am.mk, Zpz_sc01536.1.g00050.1.am.mk, Zpz_sc01536.1.g00080.1.sm.mkhc, Zpz_sc01536.1.g00090.1.sm.mk, Zpz_sc01536.1.g00120.1.sm.mkhc, Zpz_sc01536.1.g00140.1.sm.mk, Zpz_sc01536.1.g00190.1.sm.mkhc, Zpz_sc01536.1.g00200.1.sm.mk, Zpz_sc01537.1.g00030.1.sm.mkhc, Zpz_sc01538.1.g00040.1.am.mk, Zpz_sc01538.1.g00060.1.es.mkhc, Zpz_sc01539.1.g00040.1.sm.mkhc, Zpz_sc01539.1.g00070.1.sm.mkhc, Zpz_sc01540.1.g00010.1.am.mk,
Zpz_sc01540.1.g00090.1.sm.mkhc, Zpz_sc01540.1.g00170.1.am.mk, Zpz_sc01540.1.g00180.1.am.mk, Zpz_sc01543.1.g00040.1.am.mk, Zpz_sc01543.1.g00050.1.sm.mk, Zpz_sc01543.1.g00070.1.am.mk, Zpz_sc01543.1.g00080.1.sm.mkhc, Zpz_sc01543.1.g00100.1.am.mk, Zpz_sc01543.1.g00120.1.sm.mkhc, Zpz_sc01544.1.g00010.1.sm.mk, Zpz_sc01545.1.g00010.1.am.mkhc, Zpz_sc01546.1.g00040.1.am.mkhc, Zpz_sc01546.1.g00050.1.sm.mk, Zpz_sc01546.1.g00070.1.sm.mkhc, Zpz_sc01546.1.g00080.1.sm.mkhc, Zpz_sc01546.1.g00110.1.am.mkhc, Zpz_sc01547.1.g00030.1.am.mkhc, Zpz_sc01547.1.g00050.1.sm.mk, Zpz_sc01547.1.g00090.1.am.mk, Zpz_sc01547.1.g00110.1.am.mk, Zpz_sc01547.1.g00120.1.sm.mkhc, Zpz_sc01547.1.g00140.1.sm.mk, Zpz_sc01547.1.g00190.1.am.mk, Zpz_sc01548.1.g00050.1.sm.mkhc, Zpz_sc01548.1.g00140.1.am.mk,
Zpz_sc01549.1.g00060.1.am.mk, Zpz_sc01549.1.g00080.1.sm.mkhc, Zpz_sc01550.1.g00090.1.sm.mk, Zpz_sc01551.1.g00100.1.am.mk, Zpz_sc01551.1.g00120.1.am.mk, Zpz_sc01551.1.g00130.1.sm.mkhc, Zpz_sc01551.1.g00160.1.am.mk, Zpz_sc01552.1.g00140.1.sm.mk, Zpz_sc01552.1.g00170.1.am.mk, Zpz_sc01553.1.g00060.1.sm.mk, Zpz_sc01553.1.g00110.1.am.mk, Zpz_sc01553.1.g00170.1.am.mk, Zpz_sc01554.1.g00070.1.am.mkhc, Zpz_sc01555.1.g00020.1.am.mk, Zpz_sc01555.1.g00070.1.sm.mkhc, Zpz_sc01555.1.g00100.1.sm.mk, Zpz_sc01556.1.g00050.1.am.mk, Zpz_sc01556.1.g00120.1.sm.mkhc, Zpz_sc01556.1.g00130.1.sm.mkhc, Zpz_sc01556.1.g00160.1.sm.mkhc, Zpz_sc01556.1.g00180.1.am.mk, Zpz_sc01556.1.g00190.1.am.mk, Zpz_sc01558.1.g00050.1.am.mk, Zpz_sc01559.1.g00010.1.am.mk, Zpz_sc01559.1.g00020.1.sm.mk,
Zpz_sc01559.1.g00030.1.sm.mkhc, Zpz_sc01559.1.g00080.1.am.mk, Zpz_sc01559.1.g00110.1.am.mk, Zpz_sc01559.1.g00180.1.sm.mkhc, Zpz_sc01559.1.g00190.1.sm.mkhc, Zpz_sc01559.1.g00210.1.sm.mkhc, Zpz_sc01559.1.g00240.1.am.mk, Zpz_sc01559.1.g00250.1.am.mk, Zpz_sc01560.1.g00020.1.sm.mkhc, Zpz_sc01560.1.g00090.1.sm.mk, Zpz_sc01560.1.g00120.1.am.mk, Zpz_sc01561.1.g00020.1.sm.mk, Zpz_sc01561.1.g00030.1.sm.mkhc, Zpz_sc01561.1.g00050.1.sm.mk, Zpz_sc01562.1.g00080.1.am.mk, Zpz_sc01563.1.g00060.1.sm.mk, Zpz_sc01563.1.g00100.1.sm.mkhc, Zpz_sc01565.1.g00100.1.sm.mk, Zpz_sc01567.1.g00060.1.sm.mk, Zpz_sc01568.1.g00010.1.am.mk, Zpz_sc01568.1.g00020.1.am.mk, Zpz_sc01569.1.g00010.1.am.mk, Zpz_sc01569.1.g00030.1.am.mk, Zpz_sc01571.1.g00020.1.sm.mkhc, Zpz_sc01572.1.g00030.1.am.mk,
Zpz_sc01572.1.g00070.1.am.mk, Zpz_sc01572.1.g00180.1.am.mk, Zpz_sc01574.1.g00010.1.sm.mkhc, Zpz_sc01576.1.g00060.1.am.mk, Zpz_sc01576.1.g00190.1.am.mk, Zpz_sc01577.1.g00070.1.am.mk, Zpz_sc01577.1.g00080.1.am.mk, Zpz_sc01577.1.g00090.1.am.mkhc, Zpz_sc01577.1.g00140.1.sm.mkhc, Zpz_sc01578.1.g00010.1.sm.mk, Zpz_sc01578.1.g00020.1.sm.mk, Zpz_sc01578.1.g00050.1.sm.mk, Zpz_sc01578.1.g00120.1.sm.mkhc, Zpz_sc01579.1.g00020.1.sm.mkhc, Zpz_sc01579.1.g00080.1.sm.mkhc, Zpz_sc01579.1.g00090.1.sm.mkhc, Zpz_sc01579.1.g00130.1.sm.mkhc, Zpz_sc01579.1.g00190.1.am.mk, Zpz_sc01579.1.g00200.1.am.mk, Zpz_sc01580.1.g00030.1.am.mk, Zpz_sc01580.1.g00080.1.am.mk, Zpz_sc01581.1.g00040.1.am.mkhc, Zpz_sc01581.1.g00160.1.sm.mkhc, Zpz_sc01581.1.g00190.1.sm.mk, Zpz_sc01581.1.g00210.1.sm.mk,
Zpz_sc01582.1.g00060.1.am.mk, Zpz_sc01583.1.g00020.1.am.mk, Zpz_sc01584.1.g00090.1.sm.mk, Zpz_sc01584.1.g00130.1.sm.mkhc, Zpz_sc01584.1.g00140.1.am.mk, Zpz_sc01587.1.g00010.1.am.mkhc, Zpz_sc01587.1.g00040.1.sm.mk, Zpz_sc01587.1.g00050.1.sm.mk, Zpz_sc01588.1.g00050.1.sm.mk, Zpz_sc01588.1.g00060.1.sm.mk, Zpz_sc01588.1.g00080.1.am.mk, Zpz_sc01589.1.g00050.1.am.mk, Zpz_sc01591.1.g00030.1.sm.mk, Zpz_sc01591.1.g00090.1.sm.mkhc, Zpz_sc01591.1.g00100.1.am.mk, Zpz_sc01591.1.g00130.1.sm.mkhc, Zpz_sc01591.1.g00140.1.sm.mk, Zpz_sc01591.1.g00150.1.sm.mkhc, Zpz_sc01591.1.g00160.1.am.mk, Zpz_sc01591.1.g00170.1.am.mk, Zpz_sc01591.1.g00190.1.am.mk, Zpz_sc01592.1.g00030.1.sm.mkhc, Zpz_sc01592.1.g00040.1.am.mk, Zpz_sc01592.1.g00050.1.am.mkhc, Zpz_sc01592.1.g00090.1.sm.mkhc,
Zpz_sc01594.1.g00110.1.sm.mkhc, Zpz_sc01595.1.g00080.1.am.mk, Zpz_sc01596.1.g00070.1.sm.mkhc, Zpz_sc01596.1.g00180.1.am.mk, Zpz_sc01597.1.g00020.1.sm.mk, Zpz_sc01597.1.g00030.1.sm.mk, Zpz_sc01598.1.g00030.1.sm.mk, Zpz_sc01598.1.g00060.1.am.mkhc, Zpz_sc01598.1.g00090.1.sm.mkhc, Zpz_sc01600.1.g00060.1.sm.mk, Zpz_sc01602.1.g00010.1.sm.mk, Zpz_sc01602.1.g00090.1.sm.mkhc, Zpz_sc01602.1.g00150.1.es.mkhc, Zpz_sc01602.1.g00160.1.am.mk, Zpz_sc01602.1.g00200.1.am.mk, Zpz_sc01602.1.g00220.1.am.mk, Zpz_sc01602.1.g00230.1.am.mk, Zpz_sc01603.1.g00020.1.sm.mkhc, Zpz_sc01603.1.g00030.1.am.mk, Zpz_sc01603.1.g00060.1.sm.mkhc, Zpz_sc01603.1.g00070.1.am.mk, Zpz_sc01603.1.g00080.1.am.mk, Zpz_sc01605.1.g00010.1.am.mk, Zpz_sc01605.1.g00030.1.sm.mk, Zpz_sc01605.1.g00060.1.sm.mkhc,
Zpz_sc01605.1.g00090.1.am.mkhc, Zpz_sc01605.1.g00150.1.am.mk, Zpz_sc01606.1.g00020.1.sm.mk, Zpz_sc01606.1.g00090.1.sm.mk, Zpz_sc01607.1.g00080.1.sm.mkhc, Zpz_sc01607.1.g00100.1.am.mk, Zpz_sc01607.1.g00140.1.sm.mkhc, Zpz_sc01607.1.g00200.1.sm.mkhc, Zpz_sc01608.1.g00060.1.sm.mk, Zpz_sc01608.1.g00070.1.es.mkhc, Zpz_sc01608.1.g00140.1.am.mk, Zpz_sc01609.1.g00040.1.am.mk, Zpz_sc01609.1.g00060.1.am.mk, Zpz_sc01610.1.g00070.1.sm.mkhc, Zpz_sc01610.1.g00080.1.am.mk, Zpz_sc01610.1.g00090.1.am.mk, Zpz_sc01610.1.g00120.1.sm.mk, Zpz_sc01610.1.g00140.1.am.mkhc, Zpz_sc01611.1.g00010.1.sm.mkhc, Zpz_sc01611.1.g00050.1.am.mk, Zpz_sc01611.1.g00060.1.am.mk, Zpz_sc01611.1.g00070.1.sm.mkhc, Zpz_sc01611.1.g00120.1.am.mk, Zpz_sc01611.1.g00130.1.sm.mk, Zpz_sc01611.1.g00150.1.am.mk,
Zpz_sc01612.1.g00030.1.sm.mkhc, Zpz_sc01612.1.g00130.1.sm.mk, Zpz_sc01614.1.g00020.1.sm.mkhc, Zpz_sc01614.1.g00030.1.sm.mk, Zpz_sc01614.1.g00040.1.am.mk, Zpz_sc01614.1.g00130.1.am.mk, Zpz_sc01615.1.g00030.1.sm.mk, Zpz_sc01617.1.g00090.1.sm.mk, Zpz_sc01618.1.g00080.1.sm.mk, Zpz_sc01618.1.g00120.1.am.mk, Zpz_sc01618.1.g00160.1.sm.mk, Zpz_sc01618.1.g00170.1.sm.mkhc, Zpz_sc01618.1.g00190.1.sm.mkhc, Zpz_sc01619.1.g00020.1.am.mk, Zpz_sc01619.1.g00060.1.sm.mk, Zpz_sc01619.1.g00080.1.sm.mkhc, Zpz_sc01621.1.g00030.1.sm.mk, Zpz_sc01621.1.g00080.1.sm.mkhc, Zpz_sc01622.1.g00060.1.am.mk, Zpz_sc01623.1.g00010.1.sm.mkhc, Zpz_sc01624.1.g00020.1.sm.mk, Zpz_sc01624.1.g00030.1.es.mkhc, Zpz_sc01624.1.g00060.1.am.mk, Zpz_sc01624.1.g00080.1.sm.mkhc, Zpz_sc01625.1.g00030.1.am.mkhc,
Zpz_sc01625.1.g00040.1.am.mk, Zpz_sc01625.1.g00110.1.sm.mkhc, Zpz_sc01625.1.g00140.1.am.mkhc, Zpz_sc01627.1.g00010.1.am.mk, Zpz_sc01627.1.g00060.1.sm.mkhc, Zpz_sc01627.1.g00160.1.am.mk, Zpz_sc01627.1.g00170.1.am.mk, Zpz_sc01627.1.g00180.1.am.mk, Zpz_sc01627.1.g00190.1.am.mk, Zpz_sc01630.1.g00030.1.am.mk, Zpz_sc01630.1.g00090.1.sm.mkhc, Zpz_sc01630.1.g00160.1.sm.mkhc, Zpz_sc01631.1.g00030.1.am.mk, Zpz_sc01631.1.g00120.1.am.mk, Zpz_sc01633.1.g00120.1.am.mk, Zpz_sc01633.1.g00160.1.am.mk, Zpz_sc01633.1.g00180.1.sm.mkhc, Zpz_sc01634.1.g00050.1.sm.mkhc, Zpz_sc01635.1.g00030.1.sm.mk, Zpz_sc01635.1.g00050.1.sm.mk, Zpz_sc01635.1.g00090.1.am.mkhc, Zpz_sc01637.1.g00050.1.sm.mk, Zpz_sc01638.1.g00050.1.sm.mkhc, Zpz_sc01638.1.g00060.1.sm.mkhc, Zpz_sc01638.1.g00080.1.sm.mkhc,
Zpz_sc01641.1.g00020.1.sm.mkhc, Zpz_sc01641.1.g00080.1.am.mk, Zpz_sc01642.1.g00060.1.am.mk, Zpz_sc01642.1.g00080.1.sm.mkhc, Zpz_sc01642.1.g00120.1.sm.mkhc, Zpz_sc01642.1.g00130.1.sm.mk, Zpz_sc01643.1.g00050.1.sm.mkhc, Zpz_sc01643.1.g00080.1.sm.mkhc, Zpz_sc01645.1.g00010.1.am.mk, Zpz_sc01645.1.g00080.1.sm.mk, Zpz_sc01645.1.g00100.1.sm.mkhc, Zpz_sc01647.1.g00030.1.sm.mkhc, Zpz_sc01647.1.g00050.1.sm.mkhc, Zpz_sc01647.1.g00170.1.sm.mk, Zpz_sc01647.1.g00180.1.sm.mkhc, Zpz_sc01647.1.g00190.1.sm.mkhc, Zpz_sc01649.1.g00010.1.sm.mk, Zpz_sc01649.1.g00070.1.am.mk, Zpz_sc01650.1.g00060.1.am.mk, Zpz_sc01650.1.g00070.1.am.mk, Zpz_sc01650.1.g00140.1.am.mk, Zpz_sc01650.1.g00150.1.am.mk, Zpz_sc01652.1.g00080.1.sm.mk, Zpz_sc01653.1.g00090.1.sm.mk, Zpz_sc01653.1.g00170.1.am.mk,
Zpz_sc01653.1.g00180.1.sm.mk, Zpz_sc01653.1.g00190.1.am.mk, Zpz_sc01653.1.g00200.1.am.mk, Zpz_sc01653.1.g00220.1.es.mkhc, Zpz_sc01654.1.g00030.1.am.mk, Zpz_sc01654.1.g00070.1.sm.mkhc, Zpz_sc01655.1.g00060.1.sm.mkhc, Zpz_sc01655.1.g00070.1.sm.mkhc, Zpz_sc01655.1.g00100.1.am.mk, Zpz_sc01656.1.g00020.1.sm.mk, Zpz_sc01656.1.g00040.1.sm.mkhc, Zpz_sc01657.1.g00030.1.sm.mk, Zpz_sc01657.1.g00100.1.sm.mk, Zpz_sc01657.1.g00120.1.es.mkhc, Zpz_sc01657.1.g00160.1.am.mk, Zpz_sc01657.1.g00190.1.am.mk, Zpz_sc01658.1.g00050.1.am.mk, Zpz_sc01658.1.g00100.1.am.mk, Zpz_sc01658.1.g00120.1.sm.mkhc, Zpz_sc01659.1.g00030.1.sm.mkhc, Zpz_sc01660.1.g00010.1.am.mk, Zpz_sc01660.1.g00080.1.sm.mkhc, Zpz_sc01660.1.g00110.1.sm.mk, Zpz_sc01660.1.g00120.1.sm.mkhc, Zpz_sc01660.1.g00170.1.sm.mk,
Zpz_sc01662.1.g00020.1.am.mk, Zpz_sc01662.1.g00100.1.sm.mk, Zpz_sc01662.1.g00120.1.sm.mkhc, Zpz_sc01662.1.g00140.1.am.mk, Zpz_sc01662.1.g00150.1.sm.mkhc, Zpz_sc01662.1.g00160.1.sm.mk, Zpz_sc01662.1.g00210.1.am.mk, Zpz_sc01662.1.g00240.1.am.mk, Zpz_sc01662.1.g00250.1.sm.mkhc, Zpz_sc01663.1.g00120.1.am.mkhc, Zpz_sc01664.1.g00020.1.am.mk, Zpz_sc01665.1.g00050.1.sm.mk, Zpz_sc01666.1.g00010.1.sm.mkhc, Zpz_sc01667.1.g00060.1.sm.mkhc, Zpz_sc01667.1.g00070.1.sm.mkhc, Zpz_sc01668.1.g00010.1.am.mk, Zpz_sc01668.1.g00130.1.sm.mk, Zpz_sc01668.1.g00210.1.am.mk, Zpz_sc01669.1.g00020.1.am.mk, Zpz_sc01670.1.g00100.1.am.mk, Zpz_sc01670.1.g00120.1.sm.mk, Zpz_sc01671.1.g00100.1.sm.mkhc, Zpz_sc01671.1.g00130.1.sm.mk, Zpz_sc01671.1.g00140.1.sm.mkhc, Zpz_sc01671.1.g00150.1.sm.mk,
Zpz_sc01671.1.g00160.1.sm.mk, Zpz_sc01671.1.g00180.1.es.mkhc, Zpz_sc01672.1.g00070.1.am.mk, Zpz_sc01673.1.g00040.1.am.mk, Zpz_sc01673.1.g00110.1.sm.mkhc, Zpz_sc01674.1.g00020.1.am.mk, Zpz_sc01675.1.g00010.1.am.mk, Zpz_sc01675.1.g00020.1.am.mk, Zpz_sc01675.1.g00030.1.am.mk, Zpz_sc01676.1.g00060.1.sm.mkhc, Zpz_sc01676.1.g00070.1.am.mk, Zpz_sc01676.1.g00090.1.sm.mkhc, Zpz_sc01676.1.g00100.1.sm.mkhc, Zpz_sc01676.1.g00110.1.am.mk, Zpz_sc01676.1.g00200.1.am.mkhc, Zpz_sc01676.1.g00210.1.sm.mkhc, Zpz_sc01677.1.g00040.1.sm.mk, Zpz_sc01677.1.g00110.1.sm.mkhc, Zpz_sc01677.1.g00130.1.am.mkhc, Zpz_sc01678.1.g00030.1.am.mk, Zpz_sc01678.1.g00060.1.am.mk, Zpz_sc01679.1.g00050.1.am.mk, Zpz_sc01679.1.g00100.1.am.mkhc, Zpz_sc01680.1.g00060.1.am.mk, Zpz_sc01680.1.g00070.1.am.mk,
Zpz_sc01680.1.g00080.1.am.mk, Zpz_sc01680.1.g00110.1.am.mk, Zpz_sc01680.1.g00190.1.am.mk, Zpz_sc01681.1.g00050.1.sm.mk, Zpz_sc01681.1.g00060.1.sm.mkhc, Zpz_sc01681.1.g00090.1.am.mk, Zpz_sc01682.1.g00010.1.sm.mkhc, Zpz_sc01682.1.g00080.1.sm.mk, Zpz_sc01682.1.g00090.1.am.mk, Zpz_sc01682.1.g00180.1.sm.mk, Zpz_sc01683.1.g00020.1.sm.mkhc, Zpz_sc01683.1.g00100.1.am.mk, Zpz_sc01683.1.g00120.1.am.mk, Zpz_sc01683.1.g00170.1.es.mkhc, Zpz_sc01684.1.g00010.1.am.mk, Zpz_sc01684.1.g00030.1.sm.mkhc, Zpz_sc01684.1.g00070.1.sm.mkhc, Zpz_sc01684.1.g00130.1.sm.mkhc, Zpz_sc01685.1.g00080.1.sm.mkhc, Zpz_sc01686.1.g00030.1.am.mkhc, Zpz_sc01686.1.g00070.1.sm.mk, Zpz_sc01687.1.g00040.1.sm.mk, Zpz_sc01687.1.g00150.1.sm.mkhc, Zpz_sc01689.1.g00020.1.am.mk, Zpz_sc01689.1.g00120.1.sm.mk,
Zpz_sc01689.1.g00140.1.am.mkhc, Zpz_sc01689.1.g00150.1.sm.mkhc, Zpz_sc01689.1.g00190.1.am.mk, Zpz_sc01690.1.g00070.1.sm.mk, Zpz_sc01691.1.g00080.1.am.mk, Zpz_sc01691.1.g00120.1.sm.mk, Zpz_sc01692.1.g00040.1.am.mkhc, Zpz_sc01692.1.g00120.1.am.mk, Zpz_sc01694.1.g00020.1.sm.mkhc, Zpz_sc01694.1.g00050.1.sm.mkhc, Zpz_sc01694.1.g00060.1.sm.mkhc, Zpz_sc01694.1.g00080.1.sm.mk, Zpz_sc01694.1.g00160.1.sm.mk, Zpz_sc01694.1.g00180.1.sm.mkhc, Zpz_sc01694.1.g00220.1.sm.mk, Zpz_sc01696.1.g00080.1.am.mk, Zpz_sc01696.1.g00130.1.sm.mk, Zpz_sc01696.1.g00140.1.am.mk, Zpz_sc01696.1.g00150.1.sm.mk, Zpz_sc01696.1.g00210.1.sm.mkhc, Zpz_sc01697.1.g00030.1.sm.mk, Zpz_sc01697.1.g00070.1.am.mkhc, Zpz_sc01697.1.g00090.1.am.mk, Zpz_sc01697.1.g00140.1.am.mk, Zpz_sc01697.1.g00180.1.sm.mkhc,
Zpz_sc01698.1.g00090.1.sm.mk, Zpz_sc01699.1.g00080.1.sm.mkhc, Zpz_sc01699.1.g00110.1.sm.mkhc, Zpz_sc01699.1.g00120.1.sm.mk, Zpz_sc01699.1.g00130.1.sm.mk, Zpz_sc01699.1.g00180.1.am.mk, Zpz_sc01699.1.g00190.1.am.mk, Zpz_sc01700.1.g00020.1.sm.mk, Zpz_sc01700.1.g00040.1.am.mk, Zpz_sc01700.1.g00050.1.am.mk, Zpz_sc01700.1.g00060.1.sm.mk, Zpz_sc01700.1.g00070.1.sm.mk, Zpz_sc01700.1.g00080.1.am.mk, Zpz_sc01700.1.g00100.1.am.mk, Zpz_sc01700.1.g00110.1.sm.mk, Zpz_sc01701.1.g00060.1.sm.mkhc, Zpz_sc01701.1.g00070.1.am.mkhc, Zpz_sc01701.1.g00100.1.sm.mkhc, Zpz_sc01702.1.g00060.1.am.mk, Zpz_sc01703.1.g00090.1.sm.mkhc, Zpz_sc01703.1.g00110.1.am.mk, Zpz_sc01703.1.g00120.1.sm.mk, Zpz_sc01703.1.g00130.1.sm.mk, Zpz_sc01704.1.g00020.1.am.mk, Zpz_sc01704.1.g00050.1.am.mk,
Zpz_sc01705.1.g00030.1.sm.mk, Zpz_sc01705.1.g00050.1.sm.mk, Zpz_sc01706.1.g00120.1.sm.mkhc, Zpz_sc01706.1.g00150.1.sm.mk, Zpz_sc01707.1.g00130.1.am.mk, Zpz_sc01708.1.g00020.1.sm.mkhc, Zpz_sc01708.1.g00030.1.am.mk, Zpz_sc01708.1.g00040.1.am.mk, Zpz_sc01708.1.g00050.1.am.mk, Zpz_sc01708.1.g00060.1.sm.mk, Zpz_sc01709.1.g00010.1.sm.mkhc, Zpz_sc01709.1.g00030.1.am.mk, Zpz_sc01709.1.g00040.1.am.mk, Zpz_sc01710.1.g00030.1.sm.mk, Zpz_sc01710.1.g00040.1.sm.mk, Zpz_sc01710.1.g00050.1.sm.mk, Zpz_sc01710.1.g00080.1.am.mk, Zpz_sc01710.1.g00090.1.sm.mk, Zpz_sc01710.1.g00100.1.am.mk, Zpz_sc01710.1.g00110.1.sm.mkhc, Zpz_sc01710.1.g00140.1.sm.mkhc, Zpz_sc01710.1.g00150.1.sm.mkhc, Zpz_sc01711.1.g00010.1.sm.mkhc, Zpz_sc01711.1.g00040.1.am.mk, Zpz_sc01711.1.g00060.1.sm.mkhc,
Zpz_sc01711.1.g00070.1.sm.mk, Zpz_sc01711.1.g00090.1.am.mk, Zpz_sc01712.1.g00080.1.sm.mkhc, Zpz_sc01713.1.g00020.1.am.mkhc, Zpz_sc01713.1.g00030.1.am.mk, Zpz_sc01713.1.g00070.1.sm.mk, Zpz_sc01713.1.g00080.1.am.mk, Zpz_sc01713.1.g00090.1.am.mk, Zpz_sc01713.1.g00100.1.am.mk, Zpz_sc01713.1.g00110.1.am.mk, Zpz_sc01713.1.g00120.1.sm.mkhc, Zpz_sc01714.1.g00030.1.sm.mk, Zpz_sc01714.1.g00110.1.sm.mkhc, Zpz_sc01714.1.g00120.1.am.mk, Zpz_sc01715.1.g00030.1.sm.mkhc, Zpz_sc01716.1.g00120.1.sm.mkhc, Zpz_sc01716.1.g00150.1.sm.mk, Zpz_sc01717.1.g00030.1.sm.mkhc, Zpz_sc01717.1.g00080.1.sm.mkhc, Zpz_sc01717.1.g00110.1.am.mk, Zpz_sc01717.1.g00120.1.am.mk, Zpz_sc01717.1.g00140.1.sm.mk, Zpz_sc01718.1.g00040.1.sm.mkhc, Zpz_sc01718.1.g00070.1.sm.mk, Zpz_sc01719.1.g00120.1.sm.mk
